Propanoate metabolism - Sugiyamaella lignohabitans
KEGG pathway slb00640
Organism: Sugiyamaella lignohabitans (Eukaryotes > Fungi > Ascomycetes > Dipodascomycetes)
The steps and any description are KEGG's general ones. This genome's genes are matched to them by orthology.
Class: Metabolism > Carbohydrate metabolism

Malonate semialdehyde pathway, propanoyl-CoA => acetyl-CoA (module M00013, complete in this genome):
1) Propanoyl-CoA <=> Propenoyl-CoA. Propanoyl-CoA + Oxygen <=> Propenoyl-CoA + Hydrogen peroxide (R12356, EC 1.3.3.6). Catalysed by acyl-CoA oxidase: POX1 (AWJ20_2391), POX1 (AWJ20_249), POX1 (AWJ20_3356).
2) Propenoyl-CoA <=> 3-Hydroxypropionyl-CoA. 3-Hydroxypropionyl-CoA <=> Propenoyl-CoA + H2O (R03045, EC 4.2.1.17, 4.2.1.-). Catalysed by enoyl-CoA hydratase: EHD3 (AWJ20_1054); multifunctional beta-oxidation protein: FOX2 (AWJ20_765).
3) 3-Hydroxypropionyl-CoA => 3-Hydroxypropanoate. 3-Hydroxypropanoate + CoA <=> 3-Hydroxypropionyl-CoA + H2O (R03158, EC 3.1.2.4). Catalysed by 3-hydroxyisobutyryl-CoA hydrolase: EHD3 (AWJ20_5037).
4) 3-Hydroxypropanoate <=> 3-Oxopropanoate. 3-Hydroxypropanoate + NAD+ <=> 3-Oxopropanoate + NADH + H+ (R01608, EC 1.1.1.59). Catalysed by 3-hydroxyisobutyrate/3-hydroxypropionate dehydrogenase: AWJ20_3507.
5) 3-Oxopropanoate => Acetyl-CoA. 3-Oxopropanoate + CoA + NAD+ <=> Acetyl-CoA + CO2 + NADH + H+ (R00705, EC 1.2.1.18, 1.2.1.27). Catalysed by malonate-semialdehyde dehydrogenase (acetylating) / methylmalonate-semialdehyde dehydrogenase: ALD4 (AWJ20_516). Alternatively: 3-Oxopropanoate + CoA + NADP+ <=> Acetyl-CoA + CO2 + NADPH + H+ (R00706, EC 1.2.1.18). Catalysed by malonate-semialdehyde dehydrogenase (acetylating) / methylmalonate-semialdehyde dehydrogenase: ALD4.

Further reactions:
Oxaloacetate + Propanoyl-CoA <=> 2-Methylcitrate. 2-Methylcitrate + CoA <=> Propanoyl-CoA + Oxaloacetate + H2O (R00931, EC 2.3.3.5). Catalysed by 2-methylcitrate synthase: CIT1 (AWJ20_3266).
2-Methylcitrate => (Z)-But-2-ene-1,2,3-tricarboxylate. 2-Methylcitrate <=> (Z)-But-2-ene-1,2,3-tricarboxylate + H2O (R04424, EC 4.2.1.79). Catalysed by 2-methylcitrate dehydratase: PDH1 (AWJ20_3510).
(2S,3R)-3-Hydroxybutane-1,2,3-tricarboxylate <=> Succinate. (2S,3R)-3-Hydroxybutane-1,2,3-tricarboxylate <=> Pyruvate + Succinate (R00409, EC 4.1.3.30). Catalysed by isocitrate/methylisocitrate lyase: ICL1 (AWJ20_4879), ICL2 (AWJ20_766).
Propanoyl-CoA <=> Propionyladenylate. Propionyladenylate + CoA <=> AMP + Propanoyl-CoA (R00926, EC 6.2.1.1). Catalysed by acetyl-CoA synthetase: ACS2 (AWJ20_2627), ACS2 (AWJ20_3780).
Propionyladenylate <=> Propanoate. ATP + Propanoate <=> Diphosphate + Propionyladenylate (R01354, EC 6.2.1.1). Catalysed by acetyl-CoA synthetase: ACS2.
Thiamin diphosphate + 2-Oxobutanoate => 2-(alpha-Hydroxypropyl)thiamine diphosphate. 2-Oxobutanoate + Thiamin diphosphate <=> 2-(alpha-Hydroxypropyl)thiamine diphosphate + CO2 (R10996, EC 1.2.4.4). Catalysed by 2-oxoisovalerate dehydrogenase E1 component subunit alpha: PDA1 (AWJ20_2913); 2-oxoisovalerate dehydrogenase E1 component subunit beta: PDB1 (AWJ20_885).
2-(alpha-Hydroxypropyl)thiamine diphosphate + Enzyme N6-(lipoyl)lysine <=> Enzyme N6-(S-propyldihydrolipoyl)lysine + Thiamin diphosphate (R10997, EC 1.2.4.4). Catalysed by 2-oxoisovalerate dehydrogenase E1 component subunit alpha: PDA1; 2-oxoisovalerate dehydrogenase E1 component subunit beta: PDB1.
Enzyme N6-(S-propyldihydrolipoyl)lysine => Enzyme N6-(dihydrolipoyl)lysine + Propanoyl-CoA. Propanoyl-CoA + Enzyme N6-(dihydrolipoyl)lysine <=> CoA + Enzyme N6-(S-propyldihydrolipoyl)lysine (R10998, EC 2.3.1.168). Catalysed by 2-oxoisovalerate dehydrogenase E2 component (dihydrolipoyl transacylase): KGD2 (AWJ20_1923).
Enzyme N6-(dihydrolipoyl)lysine => Enzyme N6-(lipoyl)lysine. Enzyme N6-(dihydrolipoyl)lysine + NAD+ <=> Enzyme N6-(lipoyl)lysine + NADH + H+ (R07618, EC 1.8.1.4). Catalysed by dihydrolipoyl dehydrogenase: LPD1 (AWJ20_96).
beta-Alanine <=> 3-Oxopropanoate. beta-Alanine + 2-Oxoglutarate <=> 3-Oxopropanoate + L-Glutamate (R00908, EC 2.6.1.19). Catalysed by 4-aminobutyrate aminotransferase / (S)-3-amino-2-methylpropionate transaminase: UGA1 (AWJ20_4802).
Acetyl-CoA => Malonyl-CoA. ATP + Acetyl-CoA + HCO3- <=> ADP + Orthophosphate + Malonyl-CoA (R00742, EC 6.4.1.2). Catalysed by acetyl-CoA carboxylase / biotin carboxylase 1: ACC1 (AWJ20_3760).
(S)-Methylmalonate semialdehyde => Propanoyl-CoA. (S)-Methylmalonate semialdehyde + CoA + NAD+ <=> Propanoyl-CoA + CO2 + NADH + H+ (R00935, EC 1.2.1.27). Catalysed by malonate-semialdehyde dehydrogenase (acetylating) / methylmalonate-semialdehyde dehydrogenase: ALD4.
Succinate <=> Succinyl-CoA. GTP + Succinate + CoA <=> GDP + Orthophosphate + Succinyl-CoA (R00432, EC 6.2.1.4). Catalysed by succinyl-CoA synthetase alpha subunit: LSC1 (AWJ20_688); succinyl-CoA synthetase beta subunit: LSC2 (AWJ20_681).

Modules complete in this genome:
Malonate semialdehyde pathway, propanoyl-CoA => acetyl-CoA (M00013)
